MapMan bin: Solute transport > carrier-mediated transport > IT superfamily
Species: Triticum dicoccoides
Database: MapMan bin assignment (PLAZA 5.0)
Identifier: 24.2.7
Parent bin: Solute transport > carrier-mediated transport
Child terms with annotated genes: Solute transport > carrier-mediated transport > IT superfamily > DASS family (14); Solute transport > carrier-mediated transport > IT superfamily > putative silicon efflux transporter (LSI2) (10); Solute transport > carrier-mediated transport > IT superfamily > proton:sodium cation antiporter (NHD) (2); Solute transport > carrier-mediated transport > IT superfamily > phosphate transporter (PHO) (6)

Solute transport > carrier-mediated transport > IT superfamily > DASS family (14):
- TRIDC5AG019440
- TRIDC7AG031280
- TRIDC7BG031680
- LOC119310808 (tonoplast dicarboxylate transporter-like)
- TRIDC3BG029280
- TRIDC3AG025540
- TRIDC5AG015500
- LOC119301901 (dicarboxylate transporter 2.1, chloroplastic-like)
- TRIDC7BG023320
- LOC119310812 (tonoplast dicarboxylate transporter-like)
- TRIDC5BG017470
- LOC119310308 (dicarboxylate transporter 2.1, chloroplastic-like)
- TRIDC5BG043350
- TRIDC7AG038410

Solute transport > carrier-mediated transport > IT superfamily > putative silicon efflux transporter (LSI2) (10):
LOC119332147, TRIDC5AG075170, TRIDC1AG031270, LOC119318592, TRIDC4BG060480, LOC119287649, TRIDC1BG036690, LOC119267881, TRIDC6BG069900, LOC119291773

Solute transport > carrier-mediated transport > IT superfamily > proton:sodium cation antiporter (NHD) (2):
LOC119301067, LOC119308593

Solute transport > carrier-mediated transport > IT superfamily > phosphate transporter (PHO) (6):
LOC119318452, LOC119318455, LOC119324131, LOC119337488, TRIDC6BG066040, TRIDC7AG029710
